Ergothioneine biosynthesis in Halopolyspora algeriensis

Class: Amino-acid biosynthesis. Proteins placed by automatic annotation (unreviewed entries).

Member: glutamate--cysteine ligase (EC 6.3.2.2). Genes: egtA (DFQ14_102285, A0A368VVW6)
  L-cysteine + L-glutamate + ATP = gamma-L-glutamyl-L-cysteine + ADP + phosphate + H(+) [RHEA:13285]
Member: L-histidine N(alpha)-methyltransferase (EC 2.1.1.44). Genes: egtD (DFQ14_102288, A0A368VV67)
  L-histidine + 3 S-adenosyl-L-methionine = hercynine + 3 S-adenosyl-L-homocysteine + 3 H(+) [RHEA:38471]
Member: gamma-glutamyl hercynylcysteine S-oxide synthase (EC 1.14.99.50). Genes: egtB (DFQ14_102286, A0A368VV66)
  gamma-L-glutamyl-L-cysteine + hercynine + O2 = gamma-L-glutamyl-hercynylcysteine S-oxide + H2O [RHEA:42672]
Member: gamma-glutamyl hercynylcysteine S-oxide hydrolase (EC 3.5.1.118). Genes: egtC (DFQ14_102287, A0A368VVS8)
  gamma-L-glutamyl-hercynylcysteine S-oxide + H2O = S-(hercyn-2-yl)-L-cysteine S-oxide + L-glutamate [RHEA:42684]
